A KEGG organism pathway
Organism: Comamonas resistens (Prokaryotes > Bacteria > Betaproteobacteria > Comamonas)
Projected from a reference pathway through KEGG orthologs, so not all of it need apply to this organism.

[Interactions and regulation (reference wiring, genes placed by orthology)]
* QMY55_12795 [qseC]/QMY55_22565 [qseC] activates QMY55_12800 [qseB]/QMY55_22560 [qseB] and QMY55_02925 [kdpE] by phosphorylation.
* QMY55_12800 [qseB]/QMY55_22560 [qseB] induces expression of flhD and flhC.
* QMY55_10710 [crp] group (QMY55_10710 [crp], QMY55_14485 [crp], QMY55_15465 [crp], QMY55_20780 [crp], QMY55_21420 [crp], QMY55_24140 [crp]) induces expression of QMY55_19155 [zur]/QMY55_19160 [zur]/QMY55_22215 [zur].

[Genes]
* hfq (QMY55_16115): RNA chaperone Hfq [K03666]
* trpE (QMY55_22825): anthranilate synthase component I [K01657; EC 4.1.3.27]
* QMY55_21985: aminodeoxychorismate/anthranilate synthase component II [K01658; EC 4.1.3.27]
* QMY55_20205: 3-deoxy-7-phosphoheptulonate synthase [K01626; EC 2.5.1.54]
* QMY55_23075: 3-deoxy-7-phosphoheptulonate synthase [K01626; EC 2.5.1.54]
* QMY55_12795: ATP-binding protein [K07645; EC 2.7.13.3]
* QMY55_22565: ATP-binding protein [K07645; EC 2.7.13.3]
* QMY55_12800: response regulator [K07666]
* QMY55_22560: response regulator [K07666]
* flhD (QMY55_17585): flagellar transcriptional regulator FlhD [K02403]
* flhC (QMY55_17590): flagellar transcriptional regulator FlhC [K02402]
* QMY55_02925: response regulator [K07667]
* trbB (QMY55_16895): P-type conjugative transfer ATPase TrbB [K20527; EC 7.4.2.8]
* trbB (QMY55_19240): P-type conjugative transfer ATPase TrbB [K20527; EC 7.4.2.8]
* QMY55_16890: TrbC/VirB2 family protein [K20528]
* QMY55_19245: TrbC/VirB2 family protein [K20528]
* QMY55_16885: VirB3 family type IV secretion system protein [K20529]
* QMY55_19250: VirB3 family type IV secretion system protein [K20529]
* trbE (QMY55_16880): conjugal transfer protein TrbE [K20530; EC 7.4.2.8]
* trbE (QMY55_19255): conjugal transfer protein TrbE [K20530; EC 7.4.2.8]
* trbJ (QMY55_16875): P-type conjugative transfer protein TrbJ [K20266]
* trbJ (QMY55_19260): P-type conjugative transfer protein TrbJ [K20266]
* trbL (QMY55_16870): P-type conjugative transfer protein TrbL [K07344]
* trbL (QMY55_19270): P-type conjugative transfer protein TrbL [K07344]
* trbF (QMY55_16865): conjugal transfer protein TrbF [K20531]
* trbF (QMY55_19275): conjugal transfer protein TrbF [K20531]
* trbG (QMY55_16860): P-type conjugative transfer protein TrbG [K20532]
* trbG (QMY55_19280): P-type conjugative transfer protein TrbG [K20532]
* QMY55_16855: TrbI/VirB10 family protein [K20533]
* QMY55_19285: TrbI/VirB10 family protein [K20533]
* QMY55_00445: ABC transporter substrate-binding protein [K01999]
* QMY55_01110: ABC transporter substrate-binding protein [K01999]
* QMY55_02040: ABC transporter substrate-binding protein [K01999]
* QMY55_05910: ABC transporter substrate-binding protein [K01999]
* QMY55_06195: amino acid ABC transporter substrate-binding protein [K01999]
* QMY55_06615: substrate-binding domain-containing protein [K01999]
* QMY55_09505: branched-chain amino acid ABC transporter substrate-binding protein [K01999]
* QMY55_13095: high-affinity branched-chain amino acid ABC transporter substrate-binding protein [K01999]
* QMY55_14380: branched-chain amino acid ABC transporter substrate-binding protein [K01999]
* QMY55_14385: branched-chain amino acid ABC transporter substrate-binding protein [K01999]
* QMY55_17135: branched-chain amino acid ABC transporter substrate-binding protein [K01999]
* QMY55_17335: ABC transporter substrate-binding protein [K01999]
* QMY55_17800: branched-chain amino acid ABC transporter substrate-binding protein [K01999]
* QMY55_21445: ABC transporter substrate-binding protein [K01999]
* QMY55_21735: branched-chain amino acid ABC transporter substrate-binding protein [K01999]
* QMY55_22600: transporter substrate-binding domain-containing protein [K01999]
* QMY55_00440: branched-chain amino acid ABC transporter permease [K01997]
* QMY55_01105: ABC transporter permease [K01997]
* QMY55_02045: branched-chain amino acid ABC transporter permease [K01997]
* QMY55_04895: branched-chain amino acid ABC transporter permease [K01997]
* QMY55_05915: branched-chain amino acid ABC transporter permease [K01997]
* QMY55_06190: branched-chain amino acid ABC transporter permease [K01997]
* QMY55_06630: branched-chain amino acid ABC transporter permease [K01997]
* QMY55_10105: branched-chain amino acid ABC transporter permease [K01997]
* livH (QMY55_13100): high-affinity branched-chain amino acid ABC transporter permease LivH [K01997]
* QMY55_14375: branched-chain amino acid ABC transporter permease [K01997]
* QMY55_21435: branched-chain amino acid ABC transporter permease [K01997]
* QMY55_00435: branched-chain amino acid ABC transporter permease [K01998]
* QMY55_02050: branched-chain amino acid ABC transporter ATP-binding protein/permease [K01995]
* QMY55_04900: ABC transporter ATP-binding protein [K01998]
* QMY55_05920: branched-chain amino acid ABC transporter permease [K01998]
* QMY55_06185: branched-chain amino acid ABC transporter permease [K01998]
* QMY55_06635: branched-chain amino acid ABC transporter permease [K01998]
* QMY55_10110: branched-chain amino acid ABC transporter permease [K01998]
* QMY55_13105: high-affinity branched-chain amino acid ABC transporter permease LivM [K01998]
* QMY55_14370: branched-chain amino acid ABC transporter permease [K01998]
* QMY55_21440: branched-chain amino acid ABC transporter permease [K01998]
* QMY55_00430: ABC transporter ATP-binding protein [K01995]
* QMY55_01100: ABC transporter ATP-binding protein [K01995]
* QMY55_04905: ABC transporter ATP-binding protein [K01995]
* QMY55_05900: ABC transporter ATP-binding protein [K01995]
* QMY55_06180: ABC transporter ATP-binding protein [K01995]
* QMY55_06620: ABC transporter ATP-binding protein [K01995]
* QMY55_10115: ABC transporter ATP-binding protein [K01995]
* livG (QMY55_13110): high-affinity branched-chain amino acid ABC transporter ATP-binding protein LivG [K01995]
* QMY55_14365: ABC transporter ATP-binding protein [K01995]
* QMY55_21430: ABC transporter ATP-binding protein [K01995]
* QMY55_00425: ABC transporter ATP-binding protein [K01996]
* QMY55_01095: ABC transporter ATP-binding protein [K01996]
* QMY55_02055: ABC transporter ATP-binding protein [K01996]
* QMY55_04910: ABC transporter ATP-binding protein [K01996]
* QMY55_05905: ABC transporter ATP-binding protein [K01996]
* QMY55_06175: ABC transporter ATP-binding protein [K01996]
* QMY55_06625: ABC transporter ATP-binding protein [K01996]
* QMY55_10120: ABC transporter ATP-binding protein [K01996]
* QMY55_13115: ABC transporter ATP-binding protein [K01996]
* QMY55_14360: ABC transporter ATP-binding protein [K01996]
* QMY55_21450: ABC transporter ATP-binding protein [K01996]
* QMY55_09455: AMP-binding protein [K01897; EC 6.2.1.3]
* QMY55_10415: AMP-binding protein [K01897; EC 6.2.1.3]
* QMY55_11960: AMP-binding protein [K01897; EC 6.2.1.3]
* QMY55_21000: AMP-binding protein [K01897; EC 6.2.1.3]
* QMY55_21425: AMP-binding protein [K01897; EC 6.2.1.3]
* QMY55_21725: AMP-binding protein [K01897; EC 6.2.1.3]
* QMY55_23610: long-chain-fatty-acid--CoA ligase [K01897; EC 6.2.1.3]
* QMY55_10710: Crp/Fnr family transcriptional regulator [K10914]
* QMY55_14485: Crp/Fnr family transcriptional regulator [K10914]
* QMY55_15465: Crp/Fnr family transcriptional regulator [K10914]
* QMY55_20780: Crp/Fnr family transcriptional regulator [K10914]
* QMY55_21420: Crp/Fnr family transcriptional regulator [K10914]
* QMY55_24140: cyclic nucleotide-binding domain-containing protein [K10914]
* QMY55_19155: Fur family transcriptional regulator [K09823]
* QMY55_19160: Fur family transcriptional regulator [K09823]
* QMY55_22215: Fur family transcriptional regulator [K09823]
* ribD (QMY55_05735): bifunctional diaminohydroxyphosphoribosylaminopyrimidine deaminase/5-amino-6-(5-phosphoribosylamino)uracil reductase RibD [K11752; EC 3.5.4.26, 1.1.1.193]
* QMY55_01625: efflux transporter outer membrane subunit [K18139]
* oprZ (QMY55_04405): multidrug efflux RND transporter outer membrane subunit OprZ [K18139]
* QMY55_11315: efflux transporter outer membrane subunit [K18139]
* QMY55_14140: efflux transporter outer membrane subunit [K18139]
* QMY55_04210: ABC transporter substrate-binding protein [K02035]
* QMY55_21190: ABC transporter substrate-binding protein [K02035]
* QMY55_04230: ABC transporter permease [K02033]
* QMY55_21185: ABC transporter permease [K02033]
* QMY55_04225: ABC transporter permease [K02034]
* QMY55_21180: ABC transporter permease [K02034]
* QMY55_04220: ABC transporter ATP-binding protein [K02031]
* QMY55_21175: ABC transporter ATP-binding protein [K02031]
* QMY55_04215: ATP-binding cassette domain-containing protein [K02032]
* yidC (QMY55_24495): membrane protein insertase YidC [K03217]
* secE (QMY55_01675): preprotein translocase subunit SecE [K03073]
* secG (QMY55_05795): preprotein translocase subunit SecG [K03075]
* secY (QMY55_21835): preprotein translocase subunit SecY [K03076]
* yajC (QMY55_24200): preprotein translocase subunit YajC [K03210]
* secA (QMY55_03930): preprotein translocase subunit SecA [K03070; EC 7.4.2.8]
* ftsY (QMY55_19440): signal recognition particle-docking protein FtsY [K03110]
* secB (QMY55_19355): protein-export chaperone SecB [K03071]
* ffh (QMY55_20110): signal recognition particle protein [K03106; EC 3.6.5.4]

Name of this pathway: Quorum sensing - Comamonas resistens
KEGG pathway crj02024
Class: Cellular Processes > Cellular community - prokaryotes
